# Styrene degradation - Streptococcus zhangguiae
KEGG pathway szg00643
Organism: Streptococcus zhangguiae (Prokaryotes > Bacteria > Bacilli > Streptococcus)
Derived from the reference map by orthology, which does not show that the pathway is active here.
Only part of this genome's gene assignments is listed here.
Class: Metabolism > Xenobiotics biodegradation and metabolism

[Reactions]
* 3-Vinylcatechol => 2-Hydroxy-6-oxoocta-2,4,7-trienoate. 3-Vinylcatechol + Oxygen <=> 2-Hydroxy-6-oxoocta-2,4,7-trienoate (R05404, EC 1.13.11.2). Catalysed by catechol 2,3-dioxygenase: J5M87_02505.
